Novobiocin biosynthesis - Advenella mimigardefordensis
KEGG pathway amim00401
Organism: Advenella mimigardefordensis (Prokaryotes > Bacteria > Betaproteobacteria > Advenella)
The steps and any description are KEGG's general ones. This genome's genes are matched to them by orthology.
Class: Metabolism > Biosynthesis of other secondary metabolites

Reactions
L-Tyrosine <=> 3-(4-Hydroxyphenyl)pyruvate. L-Tyrosine + 2-Oxoglutarate <=> 3-(4-Hydroxyphenyl)pyruvate + L-Glutamate (R00734, EC 2.6.1.1, 2.6.1.57, 2.6.1.9). Catalysed by aspartate aminotransferase: MIM_c08450, aspC2 (MIM_c19960); histidinol-phosphate aminotransferase: hisC1 (MIM_c17610), hisC2 (MIM_c17930), hisC3 (MIM_c22830); aromatic-amino-acid transaminase: aspC1 (MIM_c18180).
Prephenate => 3-(4-Hydroxyphenyl)pyruvate. Prephenate + NAD+ <=> 3-(4-Hydroxyphenyl)pyruvate + CO2 + NADH + H+ (R01728, EC 1.3.1.12). Catalysed by prephenate dehydrogenase: tyrA (MIM_c22820).
